Organism: Durio zibethinus
Source: MapMan bin assignment (PLAZA 5.0)

Subgroup 1 (3):
Duzib150G0353 Duzib106G0190 Duzib168G1679

Subgroup 2 (1):
Duzib213G1006

MapMan bin: Protein homeostasis > ubiquitin-proteasome system > ubiquitin-fold protein conjugation > SUMO conjugation (sumoylation) > SUMO E3 ligase activities
Identifier: 19.2.2.2.4
Parent bin: Protein homeostasis > ubiquitin-proteasome system > ubiquitin-fold protein conjugation > SUMO conjugation (sumoylation)
Child terms with annotated genes: Protein homeostasis > ubiquitin-proteasome system > ubiquitin-fold protein conjugation > SUMO conjugation (sumoylation) > SUMO E3 ligase activities > E3 ligase (SIZ1) (3); Protein homeostasis > ubiquitin-proteasome system > ubiquitin-fold protein conjugation > SUMO conjugation (sumoylation) > SUMO E3 ligase activities > E3 ligase (HPY2/NSE2) (1)
